Lipid IV(A) biosynthesis in Desulfobulbus oralis

Class: Glycolipid biosynthesis. Proteins placed by automatic annotation (unreviewed entries).

Sub-pathway: lipid IV(A) from (3R)-3-hydroxytetradecanoyl-[acyl-carrier-protein] and UDP-N-acetyl-alpha-D-glucosamine
Step 1 of 6: acyl-[acyl-carrier-protein]--UDP-N-acetylglucosamine O-acyltransferase (EC 2.3.1.129). Genes: lpxA (CAY53_09145, A0A2L1GPJ7)
  a (3R)-hydroxyacyl-[ACP] + UDP-N-acetyl-alpha-D-glucosamine = a UDP-3-O-[(3R)-3-hydroxyacyl]-N-acetyl-alpha-D-glucosamine + holo-[ACP] [RHEA:67812]
Step 2 of 6: UDP-3-O-acyl-N-acetylglucosamine deacetylase (EC 3.5.1.108). Genes: lpxC (CAY53_02650, A0A2L1GLG1)
  a UDP-3-O-[(3R)-3-hydroxyacyl]-N-acetyl-alpha-D-glucosamine + H2O = a UDP-3-O-[(3R)-3-hydroxyacyl]-alpha-D-glucosamine + acetate [RHEA:67816]
Step 6 of 6: tetraacyldisaccharide 4'-kinase (EC 2.7.1.130). Genes: lpxK (CAY53_02655, A0A2L1GLF0)
  a lipid A disaccharide + ATP = a lipid IVA + ADP + H(+) [RHEA:67840]
